Pyrroloquinoline quinone biosynthesis in Methylobacterium planeticum

Class: Cofactor biosynthesis. Proteins placed by automatic annotation (unreviewed entries).

Member: pyrroloquinoline-quinone synthase (EC 1.3.3.11). Genes: pqqC (F6X51_17730, A0A6N6MNK4)
  6-(2-amino-2-carboxyethyl)-7,8-dioxo-1,2,3,4,7,8-hexahydroquinoline-2,4-dicarboxylate + 3 O2 = pyrroloquinoline quinone + 2 H2O2 + 2 H2O + H(+) [RHEA:10692]
Member: PqqA peptide cyclase (EC 1.21.98.4). Genes: pqqE (F6X51_17725, A0A6N6MP48)
  [PQQ precursor protein] + S-adenosyl-L-methionine = E-Y cross-linked-[PQQ precursor protein] + 5'-deoxyadenosine + L-methionine + H(+) [RHEA:56836]
Other members. Genes: pqqA (F6X51_17740, A0A6N6MMK1), pqqA (F6X51_08680, A0A6N6MQ27), pqqB (F6X51_17735, A0A6N6MRP9), pqqA (F6X51_10750, A0A6N6MT94), pqqA (F6X51_10740, A0A6N6MV54)
